Nucleotide excision repair - Columba livia (rock pigeon)
KEGG pathway clv03420
Organism: Columba livia (rock pigeon) (Eukaryotes > Animals > Birds > other Neoaves)
The steps and any description are KEGG's general ones. This genome's genes are matched to them by orthology.
Class: Genetic Information Processing > Replication and repair

[Genes]
- RBX1 (102095842): E3 ubiquitin-protein ligase RBX1 isoform X2 [K03868; EC 2.3.2.32]
- CUL4B (102089059): cullin-4B [K10609]
- CUL4A (102094418): cullin-4A [K10609]
- DDB1 (102083939): DNA damage-binding protein 1 [K10610]
- DDB2 (102087151): DNA damage-binding protein 2 isoform X2 [K10140]
- XPC (102089565): DNA repair protein complementing XP-C cells isoform X1 [K10838]
- RAD23B (102092593): UV excision repair protein RAD23 homolog [K10839]
- 102085543: LOW QUALITY PROTEIN: caltractin-like [K10840]
- ERCC8 (102098641): DNA excision repair protein ERCC-8 isoform X1 [K10570]
- ERCC6 (102089907): LOW QUALITY PROTEIN: DNA excision repair protein ERCC-6 [K10841]
- UVSSA (102087840): UV-stimulated scaffold protein [K23720]
- POLR2B (102088079): DNA-directed RNA polymerase II subunit RPB2 isoform X1 [K03010; EC 2.7.7.6]
- POLR2C (102098922): DNA-directed RNA polymerase II subunit RPB3 [K03011]
- POLR2D (102083809): DNA-directed RNA polymerase II subunit RPB4 [K03012]
- POLR2E (102092010): DNA-directed RNA polymerases I, II, and III subunit RPABC1 [K03013]
- POLR2F (102094936): LOW QUALITY PROTEIN: DNA-directed RNA polymerases I, II, and III subunit RPABC2 [K03014]
- POLR2H (102089188): DNA-directed RNA polymerases I, II, and III subunit RPABC3 [K03016]
- POLR2I (102089470): DNA-directed RNA polymerase II subunit RPB9 [K03017]
- POLR2L (106145857): DNA-directed RNA polymerases I, II, and III subunit RPABC5 [K03007]
- POLR2K (102091300): DNA-directed RNA polymerases I, II, and III subunit RPABC4 [K03009]
- POLR2J (106145670): DNA-directed RNA polymerase II subunit RPB11-a [K03008]
- CDK7 (102097940): cyclin-dependent kinase 7 [K02202; EC 2.7.11.22, 2.7.11.23]
- MNAT1 (102097589): CDK-activating kinase assembly factor MAT1 isoform X1 [K10842]
- CCNH (102088410): cyclin-H [K06634]
- ERCC3 (102094133): TFIIH basal transcription factor complex helicase XPB subunit [K10843; EC 5.6.2.4]
- GTF2H5 (102099030): general transcription factor IIH subunit 5 [K10845]
- GTF2H1 (102095007): general transcription factor IIH subunit 1 [K03141]
- GTF2H2 (102083503): general transcription factor IIH subunit 2 [K03142]
- GTF2H3 (102089283): general transcription factor IIH subunit 3 [K03143]
- GTF2H4 (102098994): general transcription factor IIH subunit 4 [K03144]
- ERCC5 (102091452): DNA repair protein complementing XP-G cells [K10846]
- XPA (102097955): DNA repair protein complementing XP-A cells isoform X1 [K10847]
- RPA1 (102089810): replication protein [K07466]
- RPA2 (102091451): replication protein [K10739]
- RPA3 (102096222): replication protein [K10740]
- ERCC4 (102089377): DNA repair endonuclease XPF [K10848; EC 3.1.-.-]
- POLD2 (106146056): DNA polymerase delta subunit 2 [K02328]
- POLD3 (102088531): DNA polymerase delta subunit 3 isoform X1 [K03504]
- POLE (102087575): DNA polymerase epsilon catalytic subunit [K02324; EC 2.7.7.7]
- POLE2 (102086528): DNA polymerase epsilon subunit 2 isoform X3 [K02325; EC 2.7.7.7]
- POLE4 (102096962): DNA polymerase epsilon subunit 4 [K03506; EC 2.7.7.7]
- PCNA (102086478): proliferating cell nuclear antigen [K04802]
- RFC1 (102084834): replication factor [K10754]
